Organism: Brochothrix thermosphacta BI, genome GCF_002381265.1 (Bacilli); 8 of 12 orthologous groups of one pathway present.

- ribA, GTP cyclohydrolase II (COG0807; EC 3.5.4.25): CNY62_RS05240 (WP_096699355.1, 401 aa)
  GTP + 4 H2O = 2,5-diamino-6-hydroxy-4-(5-phosphoribosylamino)-pyrimidine + formate + 2 phosphate + 3 H(+)
- RibD1, Diaminohydroxyphosphoribosylaminopyrimidine deaminase (COG0117; EC 3.5.4.26): CNY62_RS05250 (WP_069126092.1, 372 aa)
  2,5-diamino-6-hydroxy-4-(5-phosphoribosylamino)-pyrimidine + H2O + H(+) = 5-amino-6-(5-phospho-D-ribosylamino)uracil + NH4(+)
- RibD2, 5-amino-6-(5-phosphoribosylamino)uracil reductase (COG1985; EC 1.1.1.193): CNY62_RS05250 (WP_069126092.1, 372 aa)
  5-amino-6-(5-phospho-D-ribitylamino)uracil + NADP(+) = 5-amino-6-(5-phospho-D-ribosylamino)uracil + NADPH + H(+)
- RibB, 3,4-dihydroxy-2-butanone 4-phosphate synthase (COG0108; EC 4.1.99.12): CNY62_RS05240 (WP_096699355.1, 401 aa)
  D-ribulose 5-phosphate = (2S)-2-hydroxy-3-oxobutyl phosphate + formate + H(+)
- RibE, 6,7-dimethyl-8-ribityllumazine synthase (COG0054; EC 2.5.1.78): CNY62_RS05235 (WP_029091046.1, 154 aa)
  (2S)-2-hydroxy-3-oxobutyl phosphate + 5-amino-6-(D-ribitylamino)uracil = 6,7-dimethyl-8-(1-D-ribityl)lumazine + phosphate + 2 H2O + H(+)
- RibC, Riboflavin synthase (COG0307; EC 2.5.1.9): CNY62_RS05245 (WP_069126094.1, 211 aa)
  2 6,7-dimethyl-8-(1-D-ribityl)lumazine + H(+) = 5-amino-6-(D-ribitylamino)uracil + riboflavin
- RibF1, FAD synthase (COG0196; EC 2.7.7.2): CNY62_RS12475 (WP_029090928.1, 316 aa)
  FMN + ATP + H(+) = FAD + diphosphate
- RibL, FAD synthase (COG0615; EC 2.7.7.2): CNY62_RS04725 (WP_029091135.1, 128 aa)
  FMN + ATP + H(+) = FAD + diphosphate
Not found in this genome: gch3 (COG2429), ArfB (COG1402), RibCA (COG1731), RifK (COG1339)

Pathway or system: Riboflavin/FAD biosynthesis.
